Organism: Metabacillus lacus. Proteins placed by automatic annotation (unreviewed entries).

Sub-pathway: 5-aminolevulinate from L-glutamyl-tRNA(Glu)
Step 1 of 2: glutamyl-tRNA reductase (EC 1.2.1.70). Genes: hemA (GJU40_19060, A0A7X2LZ36)
  (S)-4-amino-5-oxopentanoate + tRNA(Glu) + NADP(+) = L-glutamyl-tRNA(Glu) + NADPH + H(+) [RHEA:12344]
Step 2 of 2: glutamate-1-semialdehyde 2,1-aminomutase (EC 5.4.3.8). Genes: hemL (GJU40_16555, A0A7X2J1W9), hemL (GJU40_19085, A0A7X2J2K4)
  (S)-4-amino-5-oxopentanoate = 5-aminolevulinate [RHEA:14265]

Sub-pathway: coproporphyrinogen-III from 5-aminolevulinate
Step 1 of 4: porphobilinogen synthase (EC 4.2.1.24). Genes: hemB (GJU40_19080, A0A7X2J2Q3)
  2 5-aminolevulinate = porphobilinogen + 2 H2O + H(+) [RHEA:24064]
Step 4 of 4: uroporphyrinogen decarboxylase (EC 4.1.1.37). Genes: hemE (GJU40_04575, A0A7X2IX54)
  uroporphyrinogen III + 4 H(+) = coproporphyrinogen III + 4 CO2 [RHEA:19865]

Pathway: protoporphyrin-IX biosynthesis (porphyrin-containing compound metabolism) in Metabacillus lacus.
